[Candida] auris B11245
======================

Carbohydrate-active enzymes of this genome, by CAZy family (locus or protein name [GenBank protein]).
Taxonomy ID: 498019
Lineage: cellular organisms; Eukaryota; Opisthokonta; Fungi; Dikarya; Ascomycota; saccharomyceta; Saccharomycotina; Saccharomycetes; Saccharomycetales; CUG-Ser1 clade; Metschnikowiaceae; Metschnikowiaceae incertae sedis; Candida/Metschnikowiaceae; [Candida] auris
Glycoside Hydrolases (GH) in 54 proteins; GlycosylTransferases (GT) in 65 proteins; Carbohydrate Esterases (CE) in 2 proteins; Auxiliary Activitys (AA) in 5 proteins; Carbohydrate-Binding Modules (CBM) in 9 proteins

GH3 (4): CJJ09_001810 (fragment) [QEL59728.1]; CJJ09_001425 [QEL59350.1]; CJJ09_003073 [QEL60940.1]; CJJ09_005326 (fragment) [QEL63130.1]
GH5 (5): CJJ09_000853 [QEL58803.1]; CJJ09_002021 (fragment) [QEL59934.1]; CJJ09_003734 (fragment) [QEL61587.1]; CJJ09_004481 (fragment) [QEL62306.1]; CJJ09_001515 [QEL59437.1]
GH13 (1): CJJ09_003510 [QEL61369.1]
GH13+GH133 (1): CJJ09_000904 [QEL58852.1]
GH15 (1): CJJ09_002335 [QEL60237.1]
GH16 (5): CJJ09_005351 (fragment) [QEL63155.1]; CJJ09_005005 [QEL62824.1]; CJJ09_005350 (fragment) [QEL63154.1]; CJJ09_005110 (fragment) [QEL62926.1]; CJJ09_005352 (fragment) [QEL63156.1]
GH17 (4): CJJ09_003671 [QEL61524.1]; CJJ09_000986 [QEL58930.1]; CJJ09_001496 [QEL59419.1]; CJJ09_000309 [QEL58275.1]
GH18 (2): CJJ09_001333 [QEL59260.1]; CJJ09_003267 [QEL61130.1]
GH31 (2): CJJ09_000176 [QEL58143.1]; CJJ09_003554 [QEL61413.1]
GH32 (1): CJJ09_004530 [QEL62354.1]
GH37 (1): CJJ09_002656 [QEL60546.1]
GH38 (1): CJJ09_003638 [QEL61492.1]
GH47 (2): CJJ09_005541 [QEL63340.1]; CJJ09_000876 [QEL58826.1]
GH63 (1): CJJ09_000758 [QEL58708.1]
GH65 (1): CJJ09_000708 [QEL58660.1]
GH72 (1): CJJ09_004111 (fragment) [QEL61947.1]
GH72+CBM43 (3): CJJ09_002877 [QEL60759.1]; CJJ09_002352 [QEL60254.1]; CJJ09_002918 (fragment) [QEL60799.1]
GH76 (3): CJJ09_004018 [QEL61860.1]; CJJ09_000255 [QEL58222.1]; CJJ09_003272 [QEL61135.1]
GH81 (3): CJJ09_000626 [QEL58583.1]; CJJ09_004532 (fragment) [QEL62356.1]; CJJ09_003195 [QEL61059.1]
GH125 (1): CJJ09_003871 (fragment) [QEL61717.1]
GH130 (1): CJJ09_001778 [QEL59696.1]
GH132 (3): CJJ09_004653 [QEL62477.1]; CJJ09_002669 [QEL60559.1]; CJJ09_003996 [QEL61839.1]
GHnc (4): CJJ09_002576 [QEL60468.1]; CJJ09_003127 [QEL60993.1]; CJJ09_005035 [QEL62854.1]; CJJ09_003577 [QEL61435.1]
GT1 (3): CJJ09_001388 [QEL59314.1]; CJJ09_004227 [QEL62062.1]; CJJ09_002639 (fragment) [QEL60529.1]
GT2 (6): CJJ09_000233 [QEL58200.1]; CJJ09_005271 [QEL63077.1]; CJJ09_002938 [QEL60819.1]; CJJ09_001240 [QEL59168.1]; CJJ09_002552 [QEL60444.1]; CJJ09_004276 [QEL62108.1]
GT3 (1): CJJ09_002990 [QEL60870.1]
GT4 (3): CJJ09_000392 [QEL58356.1]; CJJ09_001637 (fragment) [QEL59556.1]; CJJ09_001557 [QEL59477.1]
GT8 (2): CJJ09_002959 (fragment) [QEL60839.1]; CJJ09_004847 [QEL62668.1]
GT15 (6): CJJ09_001575 [QEL59495.1]; CJJ09_003162 [QEL61026.1]; CJJ09_003084 [QEL60950.1]; CJJ09_001015 [QEL58956.1]; CJJ09_001574 [QEL59494.1]; CJJ09_000983 [QEL58927.1]
GT20 (3): CJJ09_002735 [QEL60621.1]; CJJ09_001609 [QEL59528.1]; CJJ09_001781 [QEL59699.1]
GT21 (1): CJJ09_001970 [QEL59883.1]
GT22 (3): CJJ09_004324 [QEL62156.1]; CJJ09_002697 [QEL60586.1]; CJJ09_005087 [QEL62905.1]
GT24 (1): CJJ09_002376 [QEL60276.1]
GT32 (2): CJJ09_003208 [QEL61072.1]; CJJ09_005462 [QEL63264.1]
GT33 (1): CJJ09_001222 [QEL59152.1]
GT34 (2): CJJ09_002923 (fragment) [QEL60804.1]; CJJ09_000647 [QEL58602.1]
GT35 (1): CJJ09_000829 [QEL58779.1]
GT39 (5): CJJ09_003472 [QEL61332.1]; CJJ09_002642 [QEL60532.1]; CJJ09_000412 [QEL58376.1]; CJJ09_003483 [QEL61343.1]; CJJ09_001217 [QEL59147.1]
GT48 (2): CJJ09_002984 (fragment) [QEL60864.1]; CJJ09_002924 [QEL60805.1]
GT50 (1): CJJ09_003652 [QEL61505.1]
GT57 (2): CJJ09_001690 [QEL59608.1]; CJJ09_002859 [QEL60741.1]
GT58 (1): CJJ09_002369 [QEL60269.1]
GT59 (1): CJJ09_002341 [QEL60243.1]
GT62 (3): CJJ09_001566 [QEL59486.1]; CJJ09_002108 [QEL60019.1]; CJJ09_000534 [QEL58498.1]
GT66 (1): CJJ09_002123 [QEL60034.1]
GT71 (11): CJJ09_001807 [QEL59725.1]; CJJ09_004914 [QEL62735.1]; CJJ09_003777 (fragment) [QEL61627.1]; CJJ09_001547 [QEL59467.1]; CJJ09_003069 [QEL60938.1]; CJJ09_002937 [QEL60818.1]; CJJ09_001014 [QEL58955.1]; CJJ09_004577 [QEL62401.1]; CJJ09_000260 [QEL58227.1]; CJJ09_004968 [QEL62787.1]; CJJ09_004663 [QEL62487.1]
GT76 (1): CJJ09_000739 [QEL58691.1]
GT91 (2): CJJ09_001089 [QEL59023.1]; CJJ09_001053 [QEL58988.1]
CE4 (1): CJJ09_004855 [QEL62676.1]
CE9 (1): CJJ09_000270 [QEL58237.1]
AA1 (2): CJJ09_001108 [QEL59042.1]; CJJ09_002483 [QEL60377.1]
AA6 (3): CJJ09_004852 [QEL62673.1]; CJJ09_004854 [QEL62675.1]; CJJ09_004853 (fragment) [QEL62674.1]
CBM18+GH16 (1): CJJ09_001581 [QEL59501.1]
CBM21 (2): CJJ09_000701 [QEL58653.1]; CJJ09_000814 [QEL58764.1]
CBM48 (2): CJJ09_003190 [QEL61054.1]; CJJ09_003156 [QEL61020.1]
CBM48+GH13 (1): CJJ09_001119 [QEL59053.1]